Isoleucine, leucine, valine biosynthesis in Citromicrobium JL477

Genome GCF_001304795.1 (Alphaproteobacteria); 10 of 11 orthologous groups present.

- IlvA, Threonine deaminase (COG1171; EC 4.3.1.19): WG74_RS07460 (WP_010238912.1, 412 aa), WG74_RS11705 (WP_029140435.1, 319 aa)
  L-threonine = 2-oxobutanoate + NH4(+)
- IlvB, Acetolactate synthase large subunit (COG0028; EC 2.2.1.6): WG74_RS01805 (WP_054522852.1, 546 aa), WG74_RS04020 (WP_231679754.1, 562 aa), WG74_RS12465 (WP_010239350.1, 559 aa), WG74_RS12890 (WP_010239205.1, 571 aa)
  2 pyruvate + H(+) = (2S)-2-acetolactate + CO2
- IlvC, Ketol-acid reductoisomerase (COG0059; EC 1.1.1.86): WG74_RS04015 (WP_010235710.1, 343 aa)
  (1) (2R)-2,3-dihydroxy-3-methylbutanoate + NADP(+) = (2S)-2-acetolactate + NADPH + H(+). (2) (2R,3R)-2,3-dihydroxy-3-methylpentanoate + NADP(+) = (S)-2-ethyl-2-hydroxy-3-oxobutanoate + NADPH + H(+)
- IlvD, Dihydroxyacid dehydratase (COG0129; EC 4.2.1.9): WG74_RS04010 (WP_010235713.1, 558 aa), WG74_RS05355 (WP_010234997.1, 606 aa)
  (2R)-2,3-dihydroxy-3-methylbutanoate = 3-methyl-2-oxobutanoate + H2O
- LeuA, Isopropylmalate synthase (COG0119; EC 2.3.3.13): WG74_RS04030 (WP_010235701.1, 521 aa), WG74_RS12000 (WP_100068281.1, 302 aa)
  3-methyl-2-oxobutanoate + acetyl-CoA + H2O = (2S)-2-isopropylmalate + CoA + H(+)
- LeuC, 3-isopropylmalate dehydratase large subunit (COG0065; EC 4.2.1.33): WG74_RS04035 (WP_010235699.1, 474 aa), WG74_RS11995 (WP_231679692.1, 462 aa)
  (2R,3S)-3-isopropylmalate = (2S)-2-isopropylmalate
- LeuD, 3-isopropylmalate dehydratase small subunit (COG0066; EC 4.2.1.33): WG74_RS04040 (WP_010235697.1, 192 aa), WG74_RS11990 (WP_010237066.1, 206 aa)
  (2R,3S)-3-isopropylmalate = (2S)-2-isopropylmalate
- IlvE, Branched-chain amino acid aminotransferase (COG0115; EC 2.6.1.42): WG74_RS00560 (WP_010233711.1, 602 aa), WG74_RS14405 (WP_010234604.1, 371 aa)
  L-leucine + 2-oxoglutarate = 4-methyl-2-oxopentanoate + L-glutamate
- AspB, Alanine aminotransferase (COG0436; EC 2.6.1.2): WG74_RS03985 (WP_029140342.1, 395 aa)
  L-alanine + 2-oxoglutarate = pyruvate + L-glutamate
- TyrB, Aromatic amino acid transferase (COG1448; EC 2.6.1.57): WG74_RS06410 (WP_010236528.1, 392 aa)
  an aromatic L-alpha-amino acid + 2-oxoglutarate = an aromatic oxo-acid + L-glutamate
Not found in this genome: IlvH (COG0440)
